Organism: Trichoderma gamsii. Proteins placed by automatic annotation (unreviewed entries).

Sub-pathway: L-glutamate from L-proline
Step 2 of 2: L-glutamate gamma-semialdehyde dehydrogenase (EC 1.2.1.88). Genes: TGAM01_v205067 (A0A2P4ZPB0)
  L-glutamate 5-semialdehyde + NAD(+) + H2O = L-glutamate + NADH + 2 H(+) [RHEA:30235]

Pathway: L-proline degradation into L-glutamate (amino-acid degradation) in Trichoderma gamsii.
